beta-Lactam resistance - Thermodesulfobacterium sp. TA1
KEGG pathway thet01501
Organism: Thermodesulfobacterium sp. TA1 (Prokaryotes > Bacteria > Thermodesulfobacteriota > Thermodesulfobacterium)
Projected from a reference pathway through KEGG orthologs, so not all of it need apply to this organism.
Class: Human Diseases > Drug resistance: antimicrobial

The beta-lactam antibiotics are the most widely used group of antibiotics, which exert their effect by interfering with the structural crosslinking of peptidoglycans in bacterial cell walls. Over the past decades, a rapid increase in the number of beta-lactam-resistant clinical isolates is observed. Bacterial resistance to beta-lactam antibiotics can be achieved by any of the following strategies: producing inactivating enzymes called beta-lactamases, altering the beta-lactam targets of penicillin-binding proteins (PBPs), reducing transport of beta-lactams into the periplasmic space via changes in porins, and using the mechanisms for exclusion of beta-lactams by way of efflux pumps. Resistance may result from intrinsic properties of organisms, through gene mutations, and through plasmid- and transposon-specified genes.

[Interactions and regulation (reference wiring, genes placed by orthology)]
- beta-Lactam antibiotics inhibits F1847_09060 [mrcA], mrdA and the complex of F1847_05690 [acrB] + F1847_05695 [acrA] + F1847_04505 [tolC]/F1847_05685 [oprM].
- beta-Lactam antibiotics indirectly activates F1847_01100 [ampG].
- F1847_01100 [ampG] indirectly activates F1847_09085 [nagZ].

[Genes]
- F1847_01100: AmpG family muropeptide MFS transporter [K08218]
- F1847_09085: glycoside hydrolase family 3 protein [K01207; EC 3.2.1.52]
- F1847_05695: efflux RND transporter periplasmic adaptor subunit [K03585]
- F1847_05690: multidrug efflux RND transporter permease subunit [K18138]
- F1847_05685: efflux transporter outer membrane subunit [K18139]
- F1847_04505: TolC family protein [K12340]
- F1847_09060: PBP1A family penicillin-binding protein [K05366; EC 2.4.99.28, 3.4.16.4]
- mrdA (F1847_06255): penicillin-binding protein 2 [K05515; EC 3.4.16.4]
